Pyruvate metabolism - Clostridium argentinense
KEGG pathway carg00620
Organism: Clostridium argentinense (Prokaryotes > Bacteria > Clostridia > Clostridium)
Derived from the reference map by orthology, which does not show that the pathway is active here.
Class: Metabolism > Carbohydrate metabolism

## Pyruvate oxidation, pyruvate => acetyl-CoA (module M00307, complete in this genome)
1) Pyruvate + Thiamin diphosphate => 2-(alpha-Hydroxyethyl)thiamine diphosphate. Reaction R00014. No gene is listed for this step.
2) 2-(alpha-Hydroxyethyl)thiamine diphosphate + Enzyme N6-(lipoyl)lysine => [Dihydrolipoyllysine-residue acetyltransferase] S-acetyldihydrolipoyllysine + Thiamin diphosphate. Reaction R03270. No gene is listed for this step.
3) [Dihydrolipoyllysine-residue acetyltransferase] S-acetyldihydrolipoyllysine <=> Acetyl-CoA + Enzyme N6-(dihydrolipoyl)lysine. Reaction R02569. No gene is listed for this step.
* Alternative to steps 1-3: Pyruvate => Acetyl-CoA. Pyruvate + CoA + NAD+ <=> Acetyl-CoA + CO2 + NADH + H+ (R00209, EC 1.2.1.104). Catalysed by dihydrolipoyl dehydrogenase: RSJ17_08750. Alternatively: 2 Reduced ferredoxin + Acetyl-CoA + CO2 + 2 H+ <=> 2 Oxidized ferredoxin + Pyruvate + CoA (R01196, EC 1.2.7.1, 1.2.7.11). Catalysed by pyruvate ferredoxin oxidoreductase alpha subunit: porA (RSJ17_19505); pyruvate ferredoxin oxidoreductase beta subunit: RSJ17_19500; pyruvate ferredoxin oxidoreductase delta subunit: RSJ17_19510; pyruvate ferredoxin oxidoreductase gamma subunit: RSJ17_19515; 2-oxoglutarate/2-oxoacid ferredoxin oxidoreductase subunit alpha: RSJ17_04005; 2-oxoglutarate/2-oxoacid ferredoxin oxidoreductase subunit beta: RSJ17_04010; pyruvate-ferredoxin/flavodoxin oxidoreductase: RSJ17_13010, RSJ17_16200. Alternatively: Pyruvate + CoA + Oxidized flavodoxin <=> Acetyl-CoA + CO2 + Reduced flavodoxin (R10866, EC 1.2.8.1). Catalysed by pyruvate-ferredoxin/flavodoxin oxidoreductase: RSJ17_13010, RSJ17_16200.
4) Enzyme N6-(dihydrolipoyl)lysine <=> Enzyme N6-(lipoyl)lysine. Enzyme N6-(dihydrolipoyl)lysine + NAD+ <=> Enzyme N6-(lipoyl)lysine + NADH + H+ (R07618, EC 1.8.1.4). Catalysed by dihydrolipoyl dehydrogenase: RSJ17_08750.

## Phosphate acetyltransferase-acetate kinase pathway, acetyl-CoA => acetate (module M00579, complete in this genome)
1) Acetyl-CoA <=> Acetyl phosphate. Acetyl-CoA + Orthophosphate <=> CoA + Acetyl phosphate (R00230, EC 2.3.1.8). Catalysed by phosphate acetyltransferase: RSJ17_14830; putative phosphotransacetylase: RSJ17_13560.
2) Acetyl phosphate <=> Acetate. ATP + Acetate <=> ADP + Acetyl phosphate (R00315, EC 2.7.2.1). Catalysed by acetate kinase: RSJ17_14825.

## Further reactions
* Pyruvate <=> Phosphoenolpyruvate. ATP + Pyruvate + Orthophosphate <=> AMP + Phosphoenolpyruvate + Diphosphate (R00206, EC 2.7.9.1). Catalysed by pyruvate, orthophosphate dikinase: RSJ17_13910.
* Phosphoenolpyruvate => Pyruvate. ATP + Pyruvate <=> ADP + Phosphoenolpyruvate (R00200, EC 2.7.1.40). Catalysed by pyruvate kinase: RSJ17_17940.
* Acetyl-CoA + Formate <=> Pyruvate. Acetyl-CoA + Formate <=> CoA + Pyruvate (R00212, EC 2.3.1.54). Catalysed by formate C-acetyltransferase: RSJ17_09270.
* Acetyl-CoA => Acetoacetyl-CoA. 2 Acetyl-CoA <=> CoA + Acetoacetyl-CoA (R00238, EC 2.3.1.9). Catalysed by acetyl-CoA C-acetyltransferase: RSJ17_07515.
* (S)-Malate <=> Pyruvate. (S)-Malate + NAD+ <=> Pyruvate + CO2 + NADH + H+ (R00214, EC 1.1.1.38). Catalysed by malate dehydrogenase (oxaloacetate-decarboxylating): RSJ17_13635.
* Acetyl-CoA => Malonyl-CoA. ATP + Acetyl-CoA + HCO3- <=> ADP + Orthophosphate + Malonyl-CoA (R00742, EC 6.4.1.2). Catalysed by acetyl-CoA carboxylase, biotin carboxylase subunit: RSJ17_01830; acetyl-CoA carboxylase carboxyl transferase subunit alpha: RSJ17_01840; acetyl-CoA carboxylase carboxyl transferase subunit beta: RSJ17_01835; acetyl-CoA carboxylase biotin carboxyl carrier protein: RSJ17_01820.
* Acetyl-CoA <=> Acetate. Acetyl-CoA + Propanoate <=> Acetate + Propanoyl-CoA (R00928, EC 2.8.3.1). Catalysed by propionate CoA-transferase: RSJ17_19060.
* Oxaloacetate <=> Phosphoenolpyruvate. ATP + Oxaloacetate <=> ADP + Phosphoenolpyruvate + CO2 (R00341, EC 4.1.1.49). Catalysed by phosphoenolpyruvate carboxykinase (ATP): RSJ17_09540.
* Phosphoenolpyruvate => Pyruvate. Nucleoside triphosphate + Pyruvate <=> NDP + Phosphoenolpyruvate (R02320, EC 2.7.1.40). Catalysed by pyruvate kinase: RSJ17_17940.
* Oxaloacetate => Pyruvate. Oxaloacetate + 2 Sodium cation <=> Pyruvate + CO2 + 2 Sodium cation (R12212, EC 7.2.4.2). Catalysed by oxaloacetate decarboxylase (Na+ extruding) subunit alpha: RSJ17_01315; carboxybiotin decarboxylase: RSJ17_03295.
* (S)-Malate <=> Fumarate. (S)-Malate <=> Fumarate + H2O (R01082, EC 4.2.1.2). Catalysed by fumarate hydratase subunit alpha: RSJ17_03860; fumarate hydratase subunit beta: RSJ17_03865.
* (S)-Lactate <=> Pyruvate. (S)-Lactate + NAD+ <=> Pyruvate + NADH + H+ (R00703, EC 1.1.1.27). Catalysed by L-lactate dehydrogenase: RSJ17_06980.
* Acetaldehyde <=> Acetyl-CoA. Acetaldehyde + CoA + NAD+ <=> Acetyl-CoA + NADH + H+ (R00228, EC 1.2.1.10). Catalysed by acetaldehyde dehydrogenase (acetylating): RSJ17_13575, RSJ17_18880; acetaldehyde dehydrogenase / alcohol dehydrogenase: RSJ17_04940.
* Acetaldehyde <=> Acetate. Acetaldehyde + NAD+ + H2O <=> Acetate + NADH + H+ (R00710, EC 1.2.1.3). Catalysed by aldehyde dehydrogenase (NAD+): RSJ17_03050.
* Ethanol <=> Acetaldehyde. Ethanol + NAD+ <=> Acetaldehyde + NADH + H+ (R00754, EC 1.1.1.1). Catalysed by S-(hydroxymethyl)glutathione dehydrogenase / alcohol dehydrogenase: RSJ17_17045; acetaldehyde dehydrogenase / alcohol dehydrogenase: RSJ17_04940.
* (R)-S-Lactoylglutathione => (R)-Lactate. (R)-S-Lactoylglutathione + H2O <=> Glutathione + (R)-Lactate (R01736, EC 3.1.2.6). Catalysed by hydroxyacylglutathione hydrolase: RSJ17_08625.
* (R)-S-Lactoylglutathione <=> Methylglyoxal. (R)-S-Lactoylglutathione <=> Glutathione + Methylglyoxal (R02530, EC 4.4.1.5). Catalysed by lactoylglutathione lyase: RSJ17_15650, RSJ17_17630, RSJ17_20350.

## Other genes on the map
* RSJ17_13105: D-glycerate dehydrogenase [K00090; EC 1.1.1.79, 1.1.1.81, 1.1.1.215]

## Modules complete in this genome
* Phosphate acetyltransferase-acetate kinase pathway, acetyl-CoA => acetate (M00579)
* Pyruvate oxidation, pyruvate => acetyl-CoA (M00307)
